MapMan bin: RNA biosynthesis > transcriptional regulation > B3  transcription factor superfamily > transcription factor (REM)
Species: Physcomitrium patens
Database: MapMan bin assignment (MapMan store resource 542)
Identifier: 15.5.5.2
Parent bin: RNA biosynthesis > transcriptional regulation > B3  transcription factor superfamily

Genes assigned to this bin (11):
pp3c14_19410v3.1, pp3c14_21500v3.1, pp3c17_16150v3.1, pp3c17_16170v3.1, pp3c19_19230v3.1, pp3c1_15410v3.1, pp3c21_16260v3.1, pp3c22_2550v3.1, pp3c22_9950v3.1, pp3c2_5990v3.1, pp3c7_12680v3.1
